L-leucine biosynthesis in Actinoplanes xinjiangensis

Class: Amino-acid biosynthesis. Proteins placed by automatic annotation (unreviewed entries).

Sub-pathway: L-leucine from 3-methyl-2-oxobutanoate
Step 1 of 4: 2-isopropylmalate synthase (EC 2.3.3.13). Genes: leuA (BC793_109133, A0A316FEK9)
  3-methyl-2-oxobutanoate + acetyl-CoA + H2O = (2S)-2-isopropylmalate + CoA + H(+) [RHEA:21524]
Step 2 of 4: 3-isopropylmalate dehydratase (EC 4.2.1.33). Genes: leuC (BC793_103276, A0A316FNR3), leuD (BC793_103275, A0A316FQ06)
  (2R,3S)-3-isopropylmalate = (2S)-2-isopropylmalate [RHEA:32287]
Step 4 of 4: branched-chain-amino-acid transaminase (EC 2.6.1.42). Genes: BC793_103299 (A0A316FNT5)
  L-valine + 2-oxoglutarate = 3-methyl-2-oxobutanoate + L-glutamate [RHEA:24813]
  L-leucine + 2-oxoglutarate = 4-methyl-2-oxopentanoate + L-glutamate [RHEA:18321]
  L-isoleucine + 2-oxoglutarate = (S)-3-methyl-2-oxopentanoate + L-glutamate [RHEA:24801]
